Capsule polysaccharide biosynthesis in Enterococcus italicus DSM 15952

Class: Capsule biogenesis. Proteins placed by automatic annotation (unreviewed entries).

Member: non-specific protein-tyrosine kinase (EC 2.7.10.2). Genes: cap5B (HMPREF9088_0304, E6LD64)
  L-tyrosyl-[protein] + ATP = O-phospho-L-tyrosyl-[protein] + ADP + H(+) [RHEA:10596]
